A KEGG organism pathway
Organism: Geobacter pickeringii (Prokaryotes > Bacteria > Thermodesulfobacteriota > Geobacter)
Genes are placed on KEGG's reference pathway by orthology. The organism may not use every step.

Interactions and regulation (reference wiring, genes placed by orthology)
Key: -> activation, -| inhibition, => induced expression, =| repressed expression, --- binding, -+- dissociation, ..> indirect effect, -/- lost interaction, ... state change.
beta-Lactam antibiotics -| GPICK_05315 [mrdA]; GPICK_02330 [ftsI]; the complex of GPICK_03605 [acrB]/GPICK_04255 [acrB]/GPICK_14315 [acrB] + GPICK_03610 [acrA]/GPICK_04250 [acrA]/GPICK_14320 [acrA] + GPICK_03550 [tolC] group (GPICK_03550 [tolC], GPICK_07960 [tolC], GPICK_08655 [tolC], GPICK_14325 [tolC], GPICK_04260 [oprM])

Genes
GPICK_09605: hypothetical protein [K18148]
GPICK_03610: RND transporter [K03585]
GPICK_04250: hemolysin D [K03585]
GPICK_14320: RND transporter [K03585]
GPICK_03605: acriflavine resistance protein B [K18138]
GPICK_04255: multidrug transporter [K18138]
GPICK_14315: multidrug transporter AcrB [K18138]
GPICK_04260: multidrug transporter [K18139]
GPICK_03550: RND transporter [K12340]
GPICK_07960: RND transporter [K12340]
GPICK_08655: RND transporter [K12340]
GPICK_14325: RND transporter [K12340]
GPICK_05315: penicillin-binding protein [K05515; EC 3.4.16.4]
GPICK_02330: penicillin-binding protein [K03587; EC 3.4.16.4]

The pathway described above: beta-Lactam resistance - Geobacter pickeringii
KEGG pathway gpi01501
Class: Human Diseases > Drug resistance: antimicrobial

The beta-lactam antibiotics are the most widely used group of antibiotics, which exert their effect by interfering with the structural crosslinking of peptidoglycans in bacterial cell walls. Over the past decades, a rapid increase in the number of beta-lactam-resistant clinical isolates is observed. Bacterial resistance to beta-lactam antibiotics can be achieved by any of the following strategies: producing inactivating enzymes called beta-lactamases, altering the beta-lactam targets of penicillin-binding proteins (PBPs), reducing transport of beta-lactams into the periplasmic space via changes in porins, and using the mechanisms for exclusion of beta-lactams by way of efflux pumps. Resistance may result from intrinsic properties of organisms, through gene mutations, and through plasmid- and transposon-specified genes.
